Root elongation

Organism: Oryza minuta
Source: Plant Reactome R-OMI-9675508

Inferred computationally, by protein orthology, from the curated rice pathway; names of forms and residue numbers follow that pathway's proteins.

Part of: Root structure development

Steps (the source gives no order):

1. Expression of ARF1
Outputs: Homologues of ARF1
Takes place in: nucleoplasm
Where:
  Homologues of ARF1 = any of MiLcomp143684_c0_seq7, MiLcomp143684_c0_seq8, MiLcomp143684_c0_seq12, MiLcomp143684_c0_seq3, MiLcomp143684_c0_seq5, MiLcomp143684_c0_seq9, MiLcomp143684_c0_seq4, MiLcomp143684_c0_seq6, MiLcomp143684_c0_seq10, MiLcomp143684_c0_seq2, MiLcomp140055_c0_seq1, MiLcomp142907_c0_seq1, MiLcomp143684_c0_seq11, MiLcomp143684_c0_seq1

2. Expression of MPK3
Outputs: Homologues of MPK3
Takes place in: nucleoplasm
Where:
  Homologues of MPK3 = any of MiLcomp138659_c0_seq1, MiLcomp140017_c0_seq2, MiLcomp138751_c0_seq1, MiLcomp140017_c0_seq1

3. Expression of MPK6
Outputs: Homologues of MPK3
Takes place in: nucleoplasm
Activators (+): IAA
Where:
  IAA = indole-3-acetic acid

Members (18): MiLcomp138659_c0_seq1, MiLcomp138751_c0_seq1, MiLcomp140017_c0_seq1, MiLcomp140017_c0_seq2, MiLcomp140055_c0_seq1, MiLcomp142907_c0_seq1, MiLcomp143684_c0_seq1, MiLcomp143684_c0_seq10, MiLcomp143684_c0_seq11, MiLcomp143684_c0_seq12, MiLcomp143684_c0_seq2, MiLcomp143684_c0_seq3, MiLcomp143684_c0_seq4, MiLcomp143684_c0_seq5, MiLcomp143684_c0_seq6, MiLcomp143684_c0_seq7, MiLcomp143684_c0_seq8, MiLcomp143684_c0_seq9